# RNA polymerase - Chlorobium chlorochromatii
KEGG pathway cch03020
Organism: Chlorobium chlorochromatii (Prokaryotes > Bacteria > Chlorobiota > Chlorobium)
Genes are placed on KEGG's reference pathway by orthology. The organism may not use every step.
Class: Genetic Information Processing > Transcription

[Genes]
Cag_0357: DNA-directed RNA polymerase subunit beta [K03043; EC 2.7.7.6]
Cag_0358: DNA-directed RNA polymerase subunit beta' [K03046; EC 2.7.7.6]
Cag_1824: DNA-directed RNA polymerase subunit alpha [K03040; EC 2.7.7.6]
